Organism: Davidia involucrata
Source: MapMan bin assignment (PLAZA 5.0)

Genes assigned to this bin (5):
Dinv18085, Dinv36041, Dinv22186, Dinv24127, Dinv23555

MapMan bin: Lipid metabolism > glycerolipid biosynthesis > phosphatidate > endoplasmic reticulum phosphatidate biosynthesis > lysophosphatidate acyltransferase (LPAT)
Identifier: 5.2.1.2.4
Parent bin: Lipid metabolism > glycerolipid biosynthesis > phosphatidate > endoplasmic reticulum phosphatidate biosynthesis
